Organism: Marchantia polymorpha
Source: MapMan bin assignment (PLAZA 5.0)

Component SNAPC1 (1):
Mapoly0001s0311

Component SNAPC3/SRD2 (1):
Mapoly0028s0050

Component SNAPC4 (1):
Mapoly0061s0069

MapMan bin: RNA biosynthesis > RNA polymerase II-dependent transcription > transcription initiation > SNAP snRNA transcription factor complex
Identifier: 15.3.3.7
Parent bin: RNA biosynthesis > RNA polymerase II-dependent transcription > transcription initiation
Child terms with annotated genes: RNA biosynthesis > RNA polymerase II-dependent transcription > transcription initiation > SNAP snRNA transcription factor complex > component SNAPC1 (1); RNA biosynthesis > RNA polymerase II-dependent transcription > transcription initiation > SNAP snRNA transcription factor complex > component SNAPC3/SRD2 (1); RNA biosynthesis > RNA polymerase II-dependent transcription > transcription initiation > SNAP snRNA transcription factor complex > component SNAPC4 (1)
